Sphingolipid metabolism - Nocardiopsis dassonvillei
KEGG pathway nda00600
Organism: Nocardiopsis dassonvillei (Prokaryotes > Bacteria > Actinomycetota > Nocardiopsis)
Projected from a reference pathway through KEGG orthologs, so not all of it need apply to this organism.
Class: Metabolism > Lipid metabolism

[Reactions]
- Digalactosylceramide => Galactosylceramide. Digalactosylceramide + H2O <=> Galactosylceramide + D-Galactose (R04019, EC 3.2.1.22). Catalysed by alpha-galactosidase: Ndas_4826, Ndas_4910.
- Lactosylceramide => Glucosylceramide. Lactosylceramide + H2O <=> Glucosylceramide + D-Galactose (R03355, EC 3.2.1.23). Catalysed by beta-galactosidase: Ndas_4911.
- Gangliotriaosylceramide-II3 sulfate => Lactosylceramide sulfate. Gangliotriaosylceramide-II3 sulfate + H2O <=> Lactosylceramide sulfate + N-Acetyl-D-galactosamine (R12963, EC 3.2.1.52). Catalysed by hexosaminidase: Ndas_0578, Ndas_2363.
- Globoside => alpha-D-Galactosyl-(1->4)-beta-D-galactosyl-(1->4)-beta-D-glucosyl-(1<->1)-ceramide. alpha-D-Galactosyl-(1->4)-beta-D-galactosyl-(1->4)-beta-D-glucosyl-(1<->1)-ceramide + N-Acetyl-D-galactosamine <=> Globoside + H2O (R04184, EC 3.2.1.52). Catalysed by hexosaminidase: Ndas_0578, Ndas_2363.
- alpha-D-Galactosyl-(1->4)-beta-D-galactosyl-(1->4)-beta-D-glucosyl-(1<->1)-ceramide => Lactosylceramide. alpha-D-Galactosyl-(1->4)-beta-D-galactosyl-(1->4)-beta-D-glucosyl-(1<->1)-ceramide + H2O <=> D-Galactose + Lactosylceramide (R03618, EC 3.2.1.22). Catalysed by alpha-galactosidase: Ndas_4826, Ndas_4910.
- N-Acetyl-D-galactosaminyl-(N-acetylneuraminyl)-D-galactosyl-D-glucosylceramide => GM3. N-Acetyl-D-galactosaminyl-(N-acetylneuraminyl)-D-galactosyl-D-glucosylceramide + H2O <=> GM3 + N-Acetyl-D-galactosamine (R04586, EC 3.2.1.52). Catalysed by hexosaminidase: Ndas_0578, Ndas_2363.
- GA2 => Lactosylceramide. GA2 + H2O <=> Lactosylceramide + N-Acetyl-D-galactosamine (R03492, EC 3.2.1.52). Catalysed by hexosaminidase: Ndas_0578, Ndas_2363.
